Organism: Xanthomonas graminis pv. arrhenatheri LMG 727. Proteins placed by automatic annotation (unreviewed entries).

Member: anhydro-N-acetylmuramic acid kinase (EC 2.7.1.170). Genes: anmK (XTALMG727_3614, A0A0K3A6A6)
  1,6-anhydro-N-acetyl-beta-muramate + ATP + H2O = N-acetyl-D-muramate 6-phosphate + ADP + H(+) [RHEA:24952]
Member: UDP-N-acetylmuramate L-alanyl-gamma-D-glutamyl-meso-2,6-diaminoheptanedioate ligase (EC 6.3.2.45). Genes: mpl (XTALMG727_2285, A0A0K2ZY35)
  UDP-N-acetyl-alpha-D-muramate + L-alanyl-gamma-D-glutamyl-meso-2,6-diaminopimelate + ATP = UDP-N-acetyl-alpha-D-muramoyl-L-alanyl-gamma-D-glutamyl-meso-2,6-diaminopimelate + ADP + phosphate + H(+) [RHEA:29563]
Other members. Genes: nagZ (XTALMG727_1856, A0A0K2ZRX8)

Pathway: peptidoglycan recycling (cell wall biogenesis) in Xanthomonas graminis pv. arrhenatheri LMG 727.
